Receptor: NPY4R
Organism: Canis lupus familiaris

Ligands in cell-cell communication lists:
NPY: listed by ConnectomeDB2025; inferred from the human pair; PMID 15966750, 7592911
PPY (Pancreatic polypeptide prohormone): listed by ConnectomeDB2025; inferred from the human pair; PMID 16807358, 7592911, 8643460
PYY (Peptide YY): listed by ConnectomeDB2025; inferred from the human pair; PMID 7592911